Vibrio anguillarum PF4-E1-1

Carbohydrate-active enzymes of this genome, by CAZy family (locus or protein name [GenBank protein]).
Taxonomy ID: 55601
Lineage: cellular organisms; Bacteria; Pseudomonadati; Pseudomonadota; Gammaproteobacteria; Vibrionales; Vibrionaceae; Vibrio
Glycoside Hydrolases (GH) in 38 proteins; GlycosylTransferases (GT) in 28 proteins; Carbohydrate Esterases (CE) in 3 proteins; Auxiliary Activitys (AA) in 1 proteins; Carbohydrate-Binding Modules (CBM) in 18 proteins

GH1
  DD616_11350 [AXM52852.1]
GH2
  DD616_11365 [AXM51679.1]
  DD616_04640 [AXM50426.1]
GH3
  DD616_14865 [AXM52349.1]
  DD616_04170 [AXM50303.1]
GH9
  DD616_15245 [AXM52420.1]
GH13
  DD616_03140 [AXM50112.1]
  DD616_01105 [AXM49724.1]
  DD616_13150 [AXM52024.1]
  DD616_14095 (TreC) [AXM52203.1]
  DD616_02990 [AXM50083.1]
GH18
  DD616_00345 [AXM49584.1]
GH18+CBM5
  DD616_03275 [AXM50138.1]
GH19+CBM5
  DD616_14530 [AXM52283.1]
GH20
  DD616_08540 [AXM51160.1]
  DD616_15255 [AXM52422.1]
GH23
  DD616_14830 [AXM52342.1]
  DD616_14295 [AXM52240.1]
  DD616_15985 [AXM52554.1]
GH23+CBM50+CBM50+CBM50
  DD616_08465 [AXM51146.1]
GH24
  DD616_02170 [AXM49929.1]
GH32
  DD616_11005 [AXM51610.1]
GH73
  DD616_08655 [AXM51182.1]
GH77
  DD616_03960 [AXM50269.1]
GH94
  DD616_15260 [AXM52423.1]
GH102
  DD616_08115 [AXM51080.1]
GH103
  DD616_13205 [AXM52034.1]
GHnc
  DD616_03445 [AXM50170.1]
  DD616_11700 [AXM51742.1]
  DD616_09540 (MltG) [AXM51338.1]
  DD616_13900 [AXM52167.1]
GT1
  DD616_07340 [AXM50932.1]
GT2
  DD616_06695 [AXM50816.1]
  DD616_06545 [AXM50790.1]
  DD616_09920 [AXM51412.1]
GT4
  DD616_14030 [AXM52191.1]
  DD616_14040 [AXM52193.1]
  DD616_06520 [AXM50785.1]
  DD616_14025 [AXM52190.1]
  DD616_06510 [AXM50783.1]
  DD616_14005 [AXM52186.1]
GT4+CE4
  DD616_06620 [AXM50804.1]
GT5
  DD616_12550 [AXM51908.1]
GT9
  DD616_06640 (WaaF) [AXM50807.1]
  DD616_06700 [AXM50817.1]
  DD616_06690 [AXM50815.1]
GT19
  DD616_08420 [AXM51138.1]
GT25
  DD616_06635 [AXM50806.1]
GT26
  DD616_13995 [AXM52184.1]
GT28
  DD616_07740 (MurG) [AXM51008.1]
GT30
  DD616_06655 [AXM50810.1]
GT32
  DD616_06650 [AXM50809.1]
GT35
  DD616_03955 [AXM50268.1]
GT51
  DD616_15325 (MrcB) [AXM52436.1]
  DD616_05980 [AXM50681.1]
GT119
  DD616_07735 [AXM51007.1]
  DD616_13895 [AXM52166.1]
GT121
  DD616_06630 [AXM52821.1]
GT135
  DD616_06535 [AXM50788.1]
CE9
  DD616_13690 [AXM52126.1]
CE11
  DD616_07765 [AXM51013.1]
AA10+CBM5
  DD616_01940 [AXM49887.1]
CBM4+GH9
  DD616_13525 [AXM52094.1]
CBM5
  DD616_04390 [AXM52806.1]
  DD616_01565 [AXM49813.1]
CBM5+CBM73+GH18
  DD616_13190 [AXM52031.1]
CBM5+GH18
  DD616_00590 [AXM49631.1]
CBM41+CBM48+GH13+GH13
  DD616_10885 (PulA) [AXM51589.1]
CBM48+GH13
  DD616_03965 [AXM50270.1]
  DD616_03155 (GlgX) [AXM50114.1]
CBM50
  DD616_15665 [AXM52494.1]
  DD616_04935 [AXM50480.1]
CBM50+CBM50+CBM50
  DD616_16440 [AXM52632.1]
CBM73+GH18
  DD616_06835 [AXM50843.1]